One subsystem of KBase model GCF_000830985.1, a genome-scale metabolic model of Marinobacter similis: 13 reactions and 6 genes.
The model file names no subsystems; reactions are grouped by the subsystem or pathway that their identifiers have in BiGG, VMH, KEGG or MetaCyc, so a group may be only a fragment of its pathway.

1. L-Tyrosine:2-oxoglutarate aminotransferase, EC 2.6.1.1, 2.6.1.5, 2.6.1.57
   2-Oxoglutarate + L-Tyrosine ⇌ L-Glutamate + p-hydroxyphenylpyruvate  (cytosol)
   Genes: AU14_RS11985
   KEGG R00734

2. chorismate pyruvate-lyase (4-hydroxybenzoate-forming), EC 4.1.3.40
   Chorismate → Pyruvate + 4-Hydroxybenzoate  (cytosol)
   Genes: AU14_RS07780
   KEGG R01302

3. all-trans-octaprenyl-diphosphate:4-hydroxybenzoate 3-octaprenyltransferase, EC 2.5.1.-, 2.5.1.39
   4-Hydroxybenzoate + Farnesylfarnesylgeraniol → PPi + H+ + 3-Octaprenyl-4-hydroxybenzoate  (cytosol)
   KEGG R05615

4. 3-octaprenyl-4-hydroxybenzoate carboxy-lyase, EC 4.1.1.-
   H+ + 3-Octaprenyl-4-hydroxybenzoate → CO2 + 2-Octaprenylphenol  (cytosol)
   KEGG R04986

5. S-adenosyl-L-methionine:3-(all-trans-octaprenyl)benzene-1,2-diol 2-O-methyltransferase, EC 2.1.1.222
   S-Adenosyl-L-methionine + 2-Octaprenyl-6-hydroxyphenol ⇌ S-Adenosyl-homocysteine + H+ + 2-Octaprenyl-6-methoxyphenol  (cytosol)
   Genes: AU14_RS17170
   KEGG R04988

6. 3-demethylubiquinone-9 3-o-methyltransferase, EC 2.1.1.64
   S-Adenosyl-L-methionine + 2-Octaprenyl-3-methyl-5-hydroxy-6-methoxy-1,4-benzoquinone ⇌ S-Adenosyl-homocysteine + H+ + Ubiquinone-8  (cytosol)
   Genes: AU14_RS17170
   KEGG R05614

7. (1R,6R)-6-hydroxy-2-succinylcyclohexa-2,4-diene-1-carboxylate hydrolyase (2-succinylbenzoate-forming), EC 4.2.1.113
   SHCHC → H2O + Succinylbenzoate  (cytosol)
   KEGG R04031

8. O-Succinylbenzoate:CoA ligase (AMP-forming), EC 6.2.1.26
   ATP + CoA + Succinylbenzoate → PPi + AMP + H+ + Succinylbenzoyl-CoA  (cytosol)
   KEGG R04030

9. O-Succinylbenzoyl-CoA 1,4-dihydroxy-2-naphthoate-lyase, EC 4.1.3.36
   Succinylbenzoyl-CoA → CoA + 1-4-Dihydroxy-2-naphthoate  (cytosol)
   Genes: AU14_RS14820
   KEGG R04150

10. 4-(2-carboxyphenyl)-4-oxobutanoyl-CoA dehydratase (cyclizing), EC 4.1.3.36
   H+ + Succinylbenzoyl-CoA → H2O + 1,4-Dihydroxy-2-naphthoyl-CoA  (cytosol)
   Genes: AU14_RS14820
   KEGG R07263

11. rxn03397_c0, EC 2.1.1.201
   S-Adenosyl-L-methionine + 2-Octaprenyl-6-methoxy-1,4-benzoquinone → S-Adenosyl-homocysteine + H+ + 2-Octaprenyl-3-methyl-6-methoxy-1,4-benzoquinone  (cytosol)
   KEGG R04990

12. 2-Octaprenyl-3-methyl-6-methoxy-1,4-benzoquinone ,NADPH2:oxygen oxidoreductase, EC 1.14.13.-
   NADPH + O2 + H+ + 2-Octaprenyl-3-methyl-6-methoxy-1,4-benzoquinone → H2O + NADP + 2-Octaprenyl-3-methyl-5-hydroxy-6-methoxy-1,4-benzoquinone  (cytosol)
   Genes: AU14_RS18070 and AU14_RS07650
   KEGG R06146

13. Chorismate hydroxymutase, EC 5.4.4.2, 5.4.99.6
   Chorismate → Isochorismate  (cytosol)
   KEGG R01717

Genes: AU14_RS14820, AU14_RS17170, AU14_RS11985, AU14_RS07780, AU14_RS18070, AU14_RS07650

Subsystem: Ubiquinone and other terpenoid-quinone biosynthesis